Carbohydrate-active enzymes of one genome, by CAZy family (locus or protein name [GenBank protein]).
Glycoside Hydrolases (GH) in 21 proteins; GlycosylTransferases (GT) in 26 proteins; Carbohydrate Esterases (CE) in 1 proteins; Carbohydrate-Binding Modules (CBM) in 2 proteins

GH12
  SULI_14140 [AZF74543.1]
  SULI_01695 [AZF72510.1]
GH13
  SULI_14410 [AZF74591.1]
GH15
  SULI_02790 [AZF72694.1]
  SULI_10915 (fragment) [AZF74077.1]
  SULI_10065 [AZF73935.1]
  SULI_02850 [AZF72706.1]
  SULI_10925 (fragment) [AZF74079.1]
  SULI_01355 [AZF74695.1]
GH29
  SULI_04070 (fragment) [AZF72907.1]
  SULI_04065 (fragment) [AZF72906.1]
GH31
  SULI_04010 [AZF72898.1]
GH36
  SULI_04405 [AZF72962.1]
GH57
  SULI_10055 [AZF73933.1]
  SULI_10950 [AZF74082.1]
GH116
  SULI_14135 [AZF74542.1]
  SULI_02460 [AZF72634.1]
GH133
  SULI_10070 [AZF73936.1]
GH170
  SULI_11420 [AZF74154.1]
GT2
  SULI_12970 [AZF74376.1]
  SULI_12930 (fragment) [AZF74373.1]
  SULI_14165 [AZF74548.1]
  SULI_04995 [AZF73069.1]
  SULI_04000 [AZF72896.1]
  SULI_11555 [AZF74177.1]
  SULI_05540 [AZF73158.1]
  SULI_12960 [AZF74812.1]
  SULI_11510 [AZF74169.1]
  SULI_00960 [AZF72383.1]
  SULI_04945 [AZF73059.1]
  SULI_12955 [AZF74375.1]
GT4
  SULI_02960 [AZF72728.1]
  SULI_03920 [AZF74713.1]
  SULI_08855 [AZF73730.1]
  SULI_06990 [AZF73404.1]
  SULI_12770 [AZF74351.1]
  SULI_03510 [AZF72820.1]
  SULI_02855 [AZF72707.1]
  SULI_02110 [AZF72577.1]
GT5
  SULI_10050 [AZF73932.1]
GT21
  SULI_00135 [AZF72236.1]
GT35
  SULI_01715 [AZF72514.1]
GT66
  SULI_10370 [AZF73984.1]
GT115
  SULI_01440 [AZF72467.1]
GTnc
  SULI_04880 [AZF73047.1]
CE14
  SULI_03515 [AZF72821.1]
CBM48+GH13
  SULI_14400 (TreZ) [AZF74589.1]
  SULI_14405 (GlgX) [AZF74590.1]

The entry described above is Saccharolobus solfataricus SARC-I.